One subsystem of EMBL GEMs Acidihalobacter prosperus DSM 5130, a genome-scale metabolic model of Acidihalobacter prosperus DSM 5130: 3 reactions and 1 gene.
The model file names no subsystems; reactions are grouped by the subsystem or pathway that their identifiers have in BiGG, VMH, KEGG or MetaCyc, so a group may be only a fragment of its pathway.

1. FMN reductase  NADPH dependent
   FMN + H+ + NADPH -> NADP+ + Flavin mononucleotide reduced  (cytosol)

2. NADH dehydrogenase  Menaquinone 7  no proton
   H+ + NADH + Menaquinone 7 -> NAD+ + Menaquinol 7  (cytosol)
   Genes: WP_038087909.1

3. Nitrate reductase
   2 H+ [cytosol] + Nitrate [cytosol] + Menaquinol 7 [cytosol] -> H2O [cytosol] + Nitrite [cytosol] + 2 H+ [extracellular space] + Menaquinone 7 [cytosol]

Subsystem: Membrane bioenergetics